Prephenate biosynthesis in Marinithermofilum abyssi

Class: Metabolic intermediate biosynthesis. Proteins placed by automatic annotation (unreviewed entries).

Sub-pathway: prephenate from chorismate
Step 1 of 1: chorismate mutase (EC 5.4.99.5). Genes: aroH (GCM10011571_10860, A0A8J2Y8Y1)
  chorismate = prephenate [RHEA:13897]
